# Cytoskeleton organisation > plastid movement > actin stability factor (PMI1)

Organism: Triticum aestivum
Source: MapMan bin assignment (PLAZA 5.0)

Genes assigned to this bin (6):
LOC123104750 LOC123122555 LOC123181539 LOC123127183 LOC123051172 LOC123113041

Identifier: 20.5.4
Parent bin: Cytoskeleton organisation > plastid movement
